# Mucin type O-glycan biosynthesis - Pseudophryne corroboree (corroboree frog)
KEGG pathway pcob00512
Organism: Pseudophryne corroboree (corroboree frog) (Eukaryotes > Animals > Amphibians > Anura)
Projected from a reference pathway through KEGG orthologs, so not all of it need apply to this organism.
Class: Metabolism > Glycan biosynthesis and metabolism

[Reactions]
* Tn antigen => Thomsen-Friedenreich antigen. UDP-D-galactose + Tn antigen <=> UDP + Thomsen-Friedenreich antigen (R05908, EC 2.4.1.122). Catalysed by glycoprotein-N-acetylgalactosamine 3-beta-galactosyltransferase: C1GALT1 (134927197).
* Thomsen-Friedenreich antigen => Sialyl T antigen. CMP-N-acetylneuraminate + Thomsen-Friedenreich antigen <=> CMP + Sialyl T antigen (R05913, EC 2.4.3.4). Catalysed by beta-galactoside alpha-2,3-sialyltransferase (sialyltransferase 4B): ST3GAL2 (134969731).
* Sialyl T antigen => (Gal)1 (GalNAc)1 (Neu5Ac)2 (Ser/Thr)1. CMP-N-acetylneuraminate + Sialyl T antigen <=> CMP + G00027 (R05914, EC 2.4.3.7). Catalysed by N-acetylgalactosaminide alpha-2,6-sialyltransferase (sialyltransferase 7D): ST6GALNAC4 (134948582).
* (GalNAc)1 (GlcNAc)1 (Ser/Thr)1 => (Gal)1 (GalNAc)1 (GlcNAc)1 (Ser/Thr)1. UDP-D-galactose + G00031 <=> UDP + G00032 (R07628, EC 2.4.1.-). Catalysed by beta-1,4-galactosyltransferase 5: B4GALT5 (135055167).
